Cellular respiration > oxidative phosphorylation > NADH dehydrogenase complex > non-core modules > alpha subcomplex > component NDUFA2
Triticum turgidum, MapMan bin assignment (PLAZA 5.0)

Identifier: 2.4.1.4.1.2
Parent bin: Cellular respiration > oxidative phosphorylation > NADH dehydrogenase complex > non-core modules > alpha subcomplex

Genes assigned to this bin (1):
- TRITD2Av1G159590
